16bestgem Fragilariopsis cylindrus: NAD salvage pathway V (PNC V cycle)
Organism: Fragilariopsis cylindrus
5 reactions and 7 genes.

1. SIR2-domain-containing protein
   a [histone]-N6-acetyl-L-lysine + NAD+ + H2O => a [histone]-L-lysine + 2''-O-acetyl-ADP-ribose + nicotinamide  (cytosol)
   Genes: FRACYDRAFT_160556

2. Nicotinamide amidohydrolase
   nicotinamide + H2O => ammonium + nicotinate  (cytosol)
   Genes: FRACYDRAFT_236394

3. Nicotinate D-ribonucleotide:pyrophosphate phosphoribosyltransferase
   ATP + H2O + nicotinate + 5-phospho-α-D-ribose 1-diphosphate => β-nicotinate D-ribonucleotide + diphosphate + ADP + phosphate  (cytosol)
   Genes: FRACYDRAFT_181497

4. ATP:nicotinamide-nucleotide adenylyltransferase
   β-nicotinate D-ribonucleotide + ATP + H+ => nicotinate adenine dinucleotide + diphosphate  (cytosol)
   Genes: (FRACYDRAFT_195398) or (FRACYDRAFT_184786)

5. Deamido-NAD+:L-glutamine amido-ligase (AMP-forming)
   ATP + nicotinate adenine dinucleotide + L-glutamine + H2O => H+ + L-glutamate + AMP + diphosphate + NAD+  (cytosol)
   Genes: FRACYDRAFT_183660 and FRACYDRAFT_199791